A KEGG organism pathway
Organism: Methylomarinovum tepidoasis (Prokaryotes > Bacteria > other Gammaproteobacteria > Methylomarinovum)
Projected from a reference pathway through KEGG orthologs, so not all of it need apply to this organism.
Only part of this genome's gene assignments is listed here.

## Genes
- MIN45_P0574: alanine-glyoxylate transaminase/serine-glyoxylate transaminase/serine-pyruvate transaminase [K00830; EC 2.6.1.44, 2.6.1.45, 2.6.1.51]
- MIN45_P1991: superoxide dismutase, Fe-Mn family [K04564; EC 1.15.1.1]

Name of this pathway: Peroxisome - Methylomarinovum tepidoasis
KEGG pathway meiy04146
Class: Cellular Processes > Transport and catabolism
